Glycerolipid metabolism in Polaromonas sp. JS666
Subsystem of KBase model GCF_000013865.1, a genome-scale metabolic model of Polaromonas sp. JS666. It holds 4 reactions and 18 genes.
The model file names no subsystems; reactions are grouped by the subsystem or pathway that their identifiers have in BiGG, VMH, KEGG or MetaCyc, so a group may be only a fragment of its pathway.

1. ATP:glycerol 3-phosphotransferase (rxn00615_c0), EC 2.7.1.30
   ATP + Glycerol <-> ADP + H+ + Glycerol-3-phosphate  (cytosol)
   Genes: BPRO_RS02355

2. Glycerol:NAD+ oxidoreductase (rxn00763_c0), EC 1.1.1.-, 1.1.1.1, 1.1.1.21
   NAD + Glycerol <-> NADH + H+ + D-Glyceraldehyde  (cytosol)
   Genes: BPRO_RS10270 and BPRO_RS23500 and BPRO_RS11375 and BPRO_RS16630 and BPRO_RS27815 and BPRO_RS12550 and BPRO_RS05935

3. D-Glyceraldehyde:NAD+ oxidoreductase (rxn01286_c0), EC 1.2.1.3
   H2O + NAD + D-Glyceraldehyde -> NADH + 2 H+ + Glycerate  (cytosol)
   Genes: BPRO_RS22865 and BPRO_RS11380 and BPRO_RS23510 and BPRO_RS18385 and BPRO_RS00275 and BPRO_RS12170 and BPRO_RS26530 and BPRO_RS22600 and BPRO_RS00460

4. ATP:glycerone phosphotransferase (rxn00744_c0), EC 2.7.1.29
   ATP + Glycerone <-> ADP + H+ + Glycerone-phosphate  (cytosol)
   Genes: BPRO_RS07270

Genes: BPRO_RS02355, BPRO_RS10270, BPRO_RS23500, BPRO_RS11375, BPRO_RS16630, BPRO_RS27815, BPRO_RS12550, BPRO_RS05935, BPRO_RS07270, BPRO_RS22865, BPRO_RS11380, BPRO_RS23510, BPRO_RS18385, BPRO_RS00275, BPRO_RS12170, BPRO_RS26530, BPRO_RS22600, BPRO_RS00460